Organism: Berkelbacteria bacterium GW2011 GWE1 39 12, genome GCA_001029735.1 (Other_Bacteria); 1 of 12 orthologous groups of one pathway present.

- RluA, 23S rRNA- or tRNA-specific pseudouridine synthase RluA (COG0564; EC 5.4.99.28;EC 5.4.99.29): UT28_C0001G0023 (AKM81842.1, 243 aa)
Not found in this genome: RlmE (COG0293), RlmF (COG3129), RlmH (COG1576), RlmJ (COG2961), RlmK (COG1092), RlmL (COG0116), RlmM (COG2933), RlmN (COG0820), RlhA (COG0826), MrnC (COG1939), YhaM (COG3481)

Pathway or system: 23S rRNA modification.
